Cofactor biosyntheses

Organism: Cyanidioschyzon merolae
Source: Plant Reactome R-CME-2867929

Inferred computationally, by protein orthology, from the curated rice pathway; names of forms and residue numbers follow that pathway's proteins.

Part of: Metabolism and regulation
Child pathways:
- Ascorbate biosynthesis
- Biotin biosynthesis II
- Chlorophyll a biosynthesis I
- Chlorophyll a biosynthesis II
- Chlorophyll cycle
- Flavin biosynthesis
- Folate polyglutamylation I
- Gamma-glutamyl cycle
- Glutathione biosynthesis
- Glutathione redox reactions I
- Glutathione redox reactions II
- Methylerythritol phosphate pathway
- NAD biosynthesis I (from aspartate)
- Pantothenate and coenzyme A biosynthesis III
- Pantothenate biosynthesis I
- Pantothenate biosynthesis II
- Pantothenate biosynthesis III
- Phylloquinone biosynthesis
- Pyridoxal 5'-phosphate biosynthesis
- Pyridoxal 5'-phosphate salvage pathway
- Pyridoxamine anabolism
- Tetrahydrofolate biosynthesis I
- Tetrahydrofolate biosynthesis II
- Tetrapyrrole biosynthesis I
- Thiamine biosynthesis
- Vitamin E biosynthesis

Members (sub-pathways included) (38): CYME_CMC043C, CYME_CMD011C, CYME_CMD093C, CYME_CMD104C, CYME_CME132C, CYME_CMF043C, CYME_CMF089C, CYME_CMG023C, CYME_CMG148C, CYME_CMH115C, CYME_CMH138C, CYME_CMI238C, CYME_CMJ152C, CYME_CMJ154C, CYME_CMJ240C, CYME_CMK211C, CYME_CML040C, CYME_CML145C, CYME_CML210C, CYME_CML284C, CYME_CML323C, CYME_CMN014C, CYME_CMO124C, CYME_CMO144C, CYME_CMP112C, CYME_CMP119C, CYME_CMP285C, CYME_CMQ278C, CYME_CMQ359C, CYME_CMS308C, CYME_CMS339C, CYME_CMS444C, CYME_CMS462C, CYME_CMT220C, CYME_CMT314C, CYME_CMT435C, CYME_CMT488C, menB